Pathway: Riboflavin metabolism - Prosopis cineraria
KEGG pathway pcin00740
Organism: Prosopis cineraria (Eukaryotes > Plants > Eudicots > Pea family)
Derived from the reference map by orthology, which does not show that the pathway is active here.
Class: Metabolism > Metabolism of cofactors and vitamins

[Riboflavin biosynthesis, plants and bacteria, GTP => riboflavin/FMN/FAD (module M00125, complete in this genome)]
(1) GTP => 2,5-Diamino-6-(5-phospho-D-ribosylamino)pyrimidin-4(3H)-one. GTP + 4 H2O <=> Formate + 2,5-Diamino-6-(5-phospho-D-ribosylamino)pyrimidin-4(3H)-one + 2 Orthophosphate (R00425, EC 3.5.4.25). Catalysed by 3,4-dihydroxy 2-butanone 4-phosphate synthase / GTP cyclohydrolase II: 129306643, 129297944, 129287153, 129313541.
(2) 2,5-Diamino-6-(5-phospho-D-ribosylamino)pyrimidin-4(3H)-one => 5-Amino-6-(5'-phosphoribosylamino)uracil. 2,5-Diamino-6-(5-phospho-D-ribosylamino)pyrimidin-4(3H)-one + H2O <=> 5-Amino-6-(5'-phosphoribosylamino)uracil + Ammonia (R03459, EC 3.5.4.26). Catalysed by diaminohydroxyphosphoribosylaminopyrimidine deaminase / 5-amino-6-(5-phosphoribosylamino)uracil reductase: 129288857, 129303748.
(3) 5-Amino-6-(5'-phosphoribosylamino)uracil => 5-Amino-6-(5'-phospho-D-ribitylamino)uracil. 5-Amino-6-(5'-phospho-D-ribitylamino)uracil + NADP+ <=> 5-Amino-6-(5'-phosphoribosylamino)uracil + NADPH + H+ (R03458, EC 1.1.1.193). Catalysed by diaminohydroxyphosphoribosylaminopyrimidine deaminase / 5-amino-6-(5-phosphoribosylamino)uracil reductase: 129288857, 129303748.
(4) 5-Amino-6-(5'-phospho-D-ribitylamino)uracil => 5-Amino-6-(1-D-ribitylamino)uracil. 5-Amino-6-(5'-phospho-D-ribitylamino)uracil + H2O <=> 5-Amino-6-(1-D-ribitylamino)uracil + Orthophosphate (R07280, EC 3.1.3.104). Catalysed by FMN hydrolase / 5-amino-6-(5-phospho-D-ribitylamino)uracil phosphatase: 129305769; 5-amino-6-(5-phospho-D-ribitylamino)uracil phosphatase: 129321194.
(5) New starting compound: D-Ribulose 5-phosphate => L-3,4-Dihydroxybutan-2-one 4-phosphate. D-Ribulose 5-phosphate <=> L-3,4-Dihydroxybutan-2-one 4-phosphate + Formate (R07281, EC 4.1.99.12). Catalysed by 3,4-dihydroxy 2-butanone 4-phosphate synthase / GTP cyclohydrolase II: 129306643, 129297944, 129287153, 129313541.
(6) 5-Amino-6-(1-D-ribitylamino)uracil + L-3,4-Dihydroxybutan-2-one 4-phosphate => 6,7-Dimethyl-8-(D-ribityl)lumazine. 5-Amino-6-(1-D-ribitylamino)uracil + L-3,4-Dihydroxybutan-2-one 4-phosphate <=> 6,7-Dimethyl-8-(D-ribityl)lumazine + 2 H2O + Orthophosphate (R04457, EC 2.5.1.78). Catalysed by 6,7-dimethyl-8-ribityllumazine synthase: 129312489.
(7) 6,7-Dimethyl-8-(D-ribityl)lumazine => Riboflavin. 2 6,7-Dimethyl-8-(D-ribityl)lumazine <=> Riboflavin + 5-Amino-6-(1-D-ribitylamino)uracil (R00066, EC 2.5.1.9). Catalysed by riboflavin synthase: 129296354, 129297717.
(8) Riboflavin => FMN. ATP + Riboflavin <=> ADP + FMN (R00549, EC 2.7.1.26). Catalysed by riboflavin kinase / FMN hydrolase: 129295766, 129304882.
(9) FMN => FAD. ATP + FMN <=> Diphosphate + FAD (R00161, EC 2.7.7.2). Catalysed by FAD synthetase: 129318282, 129317361.

[Further reactions]
* FMN => Riboflavin. FMN + H2O <=> Riboflavin + Orthophosphate (R00548, EC 3.1.3.102, 3.1.3.2). Catalysed by tartrate-resistant acid phosphatase type 5: 129311332, 129284555, 129316963; FMN hydrolase / 5-amino-6-(5-phospho-D-ribitylamino)uracil phosphatase: 129305769; riboflavin kinase / FMN hydrolase: 129295766, 129304882.
* FAD => FMN. FAD + H2O <=> AMP + FMN (R00160, EC 3.6.1.18, 3.6.1.9). Catalysed by ectonucleotide pyrophosphatase/phosphodiesterase family member 1/3: 129303719; ADP-ribose/FAD diphosphatase: 129305071.
* Prenol => Dimethylallyl phosphate. Prenol + ATP <=> Dimethylallyl phosphate + ADP (R12897, EC 2.7.1.-). Catalysed by hydroxyethylthiazole kinase: 129307762.

[Modules complete in this genome]
* Riboflavin biosynthesis, plants and bacteria, GTP => riboflavin/FMN/FAD (M00125)
